L-methionine biosynthesis via de novo pathway in Absicoccus porci

Class: Amino-acid biosynthesis. Proteins placed by automatic annotation (unreviewed entries).

Sub-pathway: L-homoserine from L-aspartate
Step 1 of 3: aspartate kinase (EC 2.7.2.4). Genes: EDX97_08750 (A0A3N0HY71)
  L-aspartate + ATP = 4-phospho-L-aspartate + ADP [RHEA:23776]
Step 2 of 3: aspartate-semialdehyde dehydrogenase (EC 1.2.1.11). Genes: asd (EDX97_08745, A0A3N0I052)
  L-aspartate 4-semialdehyde + phosphate + NADP(+) = 4-phospho-L-aspartate + NADPH + H(+) [RHEA:24284]
Step 3 of 3: homoserine dehydrogenase (EC 1.1.1.3). Genes: EDX97_09345 (A0A3N0HYH7)
  L-homoserine + NADP(+) = L-aspartate 4-semialdehyde + NADPH + H(+) [RHEA:15761]

Sub-pathway: L-methionine from L-homocysteine (MetH route)
Step 1 of 1: methionine synthase (EC 2.1.1.13). Genes: EDX97_03935 (A0A3N0I5X1)
  (6S)-5-methyl-5,6,7,8-tetrahydrofolate + L-homocysteine = (6S)-5,6,7,8-tetrahydrofolate + L-methionine [RHEA:11172]

Sub-pathway: O-acetyl-L-homoserine from L-homoserine
Step 1 of 1: homoserine O-acetyltransferase (EC 2.3.1.31). Genes: metAA (EDX97_07745, A0A3N0I0Z1)
  L-homoserine + acetyl-CoA = O-acetyl-L-homoserine + CoA [RHEA:13701]
